A KEGG organism pathway
Organism: Blautia obeum (Prokaryotes > Bacteria > Clostridia > Blautia)
The steps and any description are KEGG's general ones. This genome's genes are matched to them by orthology.

Reactions
  5,6-Dihydrouracil <=> 3-Ureidopropionate. 5,6-Dihydrouracil + H2O <=> 3-Ureidopropionate (R02269, EC 3.5.2.2). Catalysed by dihydropyrimidinase: CK5_30520.
  3-Aminopropanal => beta-Alanine. 3-Aminopropanal + NAD+ + H2O <=> beta-Alanine + NADH + H+ (R00904, EC 1.2.1.3). Catalysed by aldehyde dehydrogenase (NAD+): CK5_25220.
  4-Aminobutyraldehyde => 4-Aminobutanoate. 4-Aminobutyraldehyde + NAD+ + H2O <=> 4-Aminobutanoate + NADH + H+ (R02549, EC 1.2.1.3). Catalysed by aldehyde dehydrogenase (NAD+): CK5_25220.

The pathway described above: beta-Alanine metabolism - Blautia obeum
KEGG pathway rob00410
Class: Metabolism > Metabolism of other amino acids
